L-lysine biosynthesis via DAP pathway in Oribacterium asaccharolyticum ACB7

Class: Amino-acid biosynthesis. Proteins placed by automatic annotation (unreviewed entries).

Sub-pathway: (S)-tetrahydrodipicolinate from L-aspartate
Step 1 of 4: aspartate kinase (EC 2.7.2.4). Genes: HMPREF9624_00171 (G9WTD7)
  L-aspartate + ATP = 4-phospho-L-aspartate + ADP [RHEA:23776]
Step 3 of 4: 4-hydroxy-tetrahydrodipicolinate synthase (EC 4.3.3.7). Genes: dapA (HMPREF9624_00593, G9WU83)
  L-aspartate 4-semialdehyde + pyruvate = (2S,4S)-4-hydroxy-2,3,4,5-tetrahydrodipicolinate + H2O + H(+) [RHEA:34171]
Step 4 of 4: 4-hydroxy-tetrahydrodipicolinate reductase (EC 1.17.1.8). Genes: dapB (HMPREF9624_00592, G9WU82)
  (S)-2,3,4,5-tetrahydrodipicolinate + NAD(+) + H2O = (2S,4S)-4-hydroxy-2,3,4,5-tetrahydrodipicolinate + NADH + H(+) [RHEA:35323]
  (S)-2,3,4,5-tetrahydrodipicolinate + NADP(+) + H2O = (2S,4S)-4-hydroxy-2,3,4,5-tetrahydrodipicolinate + NADPH + H(+) [RHEA:35331]

Sub-pathway: LL-2,6-diaminopimelate from (S)-tetrahydrodipicolinate (aminotransferase route)
Step 1 of 1: LL-diaminopimelate aminotransferase (EC 2.6.1.83). Genes: dapL (HMPREF9624_00470, G9WTW0)
  (2S,6S)-2,6-diaminopimelate + 2-oxoglutarate = (S)-2,3,4,5-tetrahydrodipicolinate + L-glutamate + H2O + H(+) [RHEA:23988]

Sub-pathway: DL-2,6-diaminopimelate from LL-2,6-diaminopimelate
Step 1 of 1: diaminopimelate epimerase (EC 5.1.1.7). Genes: dapF (HMPREF9624_00686, G9WUV2)
  (2S,6S)-2,6-diaminopimelate = meso-2,6-diaminopimelate [RHEA:15393]

Not placed at a step:
Other members. Genes: HMPREF9624_00302 (G9WUH7)
